# Butanoate metabolism - Trichomycterus rosablanca
KEGG pathway trn00650
Organism: Trichomycterus rosablanca (Eukaryotes > Animals > Fishes > Siluriformes)
The steps and any description are KEGG's general ones. This genome's genes are matched to them by orthology.
Class: Metabolism > Carbohydrate metabolism

GABA (gamma-Aminobutyrate) shunt (module M00027, complete in this genome):
1. L-Glutamate => 4-Aminobutanoate. L-Glutamate <=> 4-Aminobutanoate + CO2 (R00261, EC 4.1.1.15). Catalysed by glutamate decarboxylase: gad3 (134302313), gad2 (134310426), gad1b (134316199), gad1a (134323847).
2. 4-Aminobutanoate <=> Succinate semialdehyde. 4-Aminobutanoate + 2-Oxoglutarate <=> Succinate semialdehyde + L-Glutamate (R01648, EC 2.6.1.19). Catalysed by 4-aminobutyrate aminotransferase / (S)-3-amino-2-methylpropionate transaminase: abat (134335831).
3. Succinate semialdehyde => Succinate. Succinate semialdehyde + NAD+ + H2O <=> Succinate + NADH + H+ (R00713, EC 1.2.1.24). Catalysed by succinate-semialdehyde dehydrogenase: 134309877.

Ketone body biosynthesis, acetyl-CoA => acetoacetate/3-hydroxybutyrate/acetone (module M00088, partly present):
1. Acetyl-CoA <=> Acetoacetyl-CoA. 2 Acetyl-CoA <=> CoA + Acetoacetyl-CoA (R00238, EC 2.3.1.9). Catalysed by acetyl-CoA C-acetyltransferase: acat2 (134320727), acat1 (134332609).
2. Acetoacetyl-CoA + Acetyl-CoA => (S)-3-Hydroxy-3-methylglutaryl-CoA. (S)-3-Hydroxy-3-methylglutaryl-CoA + CoA <=> Acetyl-CoA + H2O + Acetoacetyl-CoA (R01978, EC 2.3.3.10). Catalysed by hydroxymethylglutaryl-CoA synthase: hmgcs1 (134332263).
3. (S)-3-Hydroxy-3-methylglutaryl-CoA => Acetoacetate + Acetyl-CoA. (S)-3-Hydroxy-3-methylglutaryl-CoA <=> Acetyl-CoA + Acetoacetate (R01360, EC 4.1.3.4). Catalysed by hydroxymethylglutaryl-CoA lyase: hmgcl (134325508).
4. Acetoacetate <=> (R)-3-Hydroxybutanoate. (R)-3-Hydroxybutanoate + NAD+ <=> Acetoacetate + NADH + H+ (R01361, EC 1.1.1.30). Catalysed by 3-hydroxybutyrate dehydrogenase: bdh1 (134310441).
5. From the product of step 3: Acetoacetate => Acetone. Reaction R01366. No gene is listed for this step.

Further reactions:
* Acetoacetate <=> Acetoacetyl-CoA. Succinyl-CoA + Acetoacetate <=> Succinate + Acetoacetyl-CoA (R00410, EC 2.8.3.5). Catalysed by 3-oxoacid CoA-transferase: oxct1a (134318521).
* Acetoacetate => Acetoacetyl-CoA. ATP + Acetoacetate + CoA <=> AMP + Diphosphate + Acetoacetyl-CoA (R01357, EC 6.2.1.16). Catalysed by acetoacetyl-CoA synthetase: aacs (134335476).
* Butanoyl-CoA => Crotonoyl-CoA. Butanoyl-CoA + FAD <=> FADH2 + Crotonoyl-CoA (R01175, EC 1.3.8.1). Catalysed by butyryl-CoA dehydrogenase: acads (134332653).
* Butanoic acid => Butanoyl-CoA. ATP + Butanoic acid + CoA <=> AMP + Diphosphate + Butanoyl-CoA (R01176, EC 6.2.1.2). Catalysed by medium-chain acyl-CoA synthetase: acsm3 (134302389).
* Crotonoyl-CoA <=> (S)-3-Hydroxybutanoyl-CoA. (S)-3-Hydroxybutanoyl-CoA <=> Crotonoyl-CoA + H2O (R03026, EC 4.2.1.17). Catalysed by enoyl-CoA hydratase: echs1 (134314286); enoyl-CoA hydratase / 3-hydroxyacyl-CoA dehydrogenase / 3,2-trans-enoyl-CoA isomerase: ehhadh (134324607); enoyl-CoA hydratase / long-chain 3-hydroxyacyl-CoA dehydrogenase: hadhaa (134319837), hadhab (134325601).
* (S)-3-Hydroxybutanoyl-CoA <=> Acetoacetyl-CoA. (S)-3-Hydroxybutanoyl-CoA + NAD+ <=> Acetoacetyl-CoA + NADH + H+ (R01975, EC 1.1.1.35). Catalysed by 3-hydroxyacyl-CoA dehydrogenase: hadh (134314640); enoyl-CoA hydratase / 3-hydroxyacyl-CoA dehydrogenase / 3,2-trans-enoyl-CoA isomerase: ehhadh.
* 2-Oxoglutarate => 2-Hydroxyglutarate. 2-Hydroxyglutarate + FAD <=> 2-Oxoglutarate + FADH2 (R03534, EC 1.1.99.2). Catalysed by 2-hydroxyglutarate dehydrogenase: l2hgdh (134314297).

Modules complete in this genome:
* GABA (gamma-Aminobutyrate) shunt (M00027)
